Organism: Xylanimonas cellulosilytica DSM 15894. Proteins placed by automatic annotation (unreviewed entries).

Member: purine-nucleoside phosphorylase (EC 2.4.2.1). Genes: Xcel_1006 (D1BYW2)
  a purine 2'-deoxy-D-ribonucleoside + phosphate = a purine nucleobase + 2-deoxy-alpha-D-ribose 1-phosphate [RHEA:36431]

Pathway: purine nucleoside salvage (purine metabolism) in Xylanimonas cellulosilytica DSM 15894.
